Glycine biosynthesis in Aurantiacibacter xanthus

Class: Amino-acid biosynthesis. Proteins placed by automatic annotation (unreviewed entries).

Sub-pathway: glycine from L-serine
Step 1 of 1: glycine hydroxymethyltransferase (EC 2.1.2.1). Genes: glyA (D2V17_18395, A0A3A1NYW8), glyA (D2V17_10265, A0A3A1P3Z8)
  (6R)-5,10-methylene-5,6,7,8-tetrahydrofolate + glycine + H2O = (6S)-5,6,7,8-tetrahydrofolate + L-serine [RHEA:15481]
